Ubiquinone biosynthesis in Strongylus vulgaris

Class: Cofactor biosynthesis. Proteins placed by automatic annotation (unreviewed entries).

Member: 4-hydroxy-3-methoxy-5-polyprenylbenzoate decarboxylase (EC 4.1.1.130). Genes: SVUK_LOCUS17688 (A0A3P7JAY2)
  a 4-hydroxy-3-methoxy-5-(all-trans-polyprenyl)benzoate + H(+) = a 2-methoxy-6-(all-trans-polyprenyl)phenol + CO2 [RHEA:81179]
